CDP-diacylglycerol biosynthesis in Agromyces cerinus subsp. cerinus

Class: Phospholipid metabolism. Proteins placed by automatic annotation (unreviewed entries).

Sub-pathway: CDP-diacylglycerol from sn-glycerol 3-phosphate
Step 3 of 3: phosphatidate cytidylyltransferase (EC 2.7.7.41). Genes: SAMN05443544_0495 (A0A1N6DN82)
  a 1,2-diacyl-sn-glycero-3-phosphate + CTP + H(+) = a CDP-1,2-diacyl-sn-glycerol + diphosphate [RHEA:16229]
